MapMan bin: Protein translocation > mitochondrion > inner mitochondrion membrane TIM22 insertion system > component Tim22
Species: Brassica oleracea
Database: MapMan bin assignment (PLAZA 5.0)
Identifier: 23.2.4.1
Parent bin: Protein translocation > mitochondrion > inner mitochondrion membrane TIM22 insertion system

Genes assigned to this bin (2):
- BolC8t51892H
- BolC8t49484H
